# Teichoic acid biosynthesis - Spirosoma pollinicola
KEGG pathway spir00552
Organism: Spirosoma pollinicola (Prokaryotes > Bacteria > Bacteroidota > Spirosoma)
Projected from a reference pathway through KEGG orthologs, so not all of it need apply to this organism.
Class: Metabolism > Glycan biosynthesis and metabolism

[Reactions]
* di-trans,poly-cis-Undecaprenyl diphosphate => di-trans,poly-cis-Undecaprenyl phosphate. di-trans,poly-cis-Undecaprenyl diphosphate + H2O <=> di-trans,poly-cis-Undecaprenyl phosphate + Orthophosphate (R05627, EC 3.6.1.27). Catalysed by undecaprenyl-diphosphatase: CWM47_01770; undecaprenyl-diphosphatase: CWM47_25755.
* UDP-N-acetyl-D-glucosamine + di-trans,poly-cis-Undecaprenyl phosphate => N-Acetyl-alpha-D-glucosaminyl-diphospho-ditrans,octacis-undecaprenol. UDP-N-acetyl-D-glucosamine + di-trans,poly-cis-Undecaprenyl phosphate <=> N-Acetyl-alpha-D-glucosaminyl-diphospho-ditrans,octacis-undecaprenol + UMP (R12859, EC 2.7.8.33). Catalysed by UDP-GlcNAc:undecaprenyl-phosphate/decaprenyl-phosphate GlcNAc-1-phosphate transferase: CWM47_20325.
* N-Acetyl-alpha-D-glucosaminyl-diphospho-ditrans,octacis-undecaprenol + UDP-N-acetyl-D-mannosamine => N-Acetyl-beta-D-mannosaminyl-(1->4)-N-acetyl-alpha-D-glucosaminyl-diphospho-ditrans,octacis-undecaprenol. UDP-N-acetyl-D-mannosamine + N-Acetyl-alpha-D-glucosaminyl-diphospho-ditrans,octacis-undecaprenol <=> N-Acetyl-beta-D-mannosaminyl-(1->4)-N-acetyl-alpha-D-glucosaminyl-diphospho-ditrans,octacis-undecaprenol + UDP (R06129, EC 2.4.1.187). Catalysed by N-acetylglucosaminyldiphosphoundecaprenol N-acetyl-beta-D-mannosaminyltransferase: CWM47_12595, CWM47_32695, CWM47_37050.
